MapMan bin: Multi-process regulation > circadian clock system
Species: Arabidopsis thaliana
Database: MapMan bin assignment (MapMan store resource 532)
Identifier: 27.1
Parent bin: Multi-process regulation
Child terms with annotated genes: Multi-process regulation > circadian clock system > core oscillator protein (LHY/CCA1) (2); Multi-process regulation > circadian clock system > night-time repressor (COR27) (2); Multi-process regulation > circadian clock system > transcriptional coregulator (CSU4) of CCA1 activity (1); Multi-process regulation > circadian clock system > evening oscillator protein (TOC1) (1); Multi-process regulation > circadian clock system > time-of-day-dependent expressed repressor (PRR) (4); Multi-process regulation > circadian clock system > morning element regulation (6); Multi-process regulation > circadian clock system > evening element regulation (16); Multi-process regulation > circadian clock system > regulatory protein (TIC) (2); Multi-process regulation > circadian clock system > regulatory protein (FIO1) (1); Multi-process regulation > circadian clock system > regulatory protein (XCT) of light-dependent circadian clock (1)

Multi-process regulation > circadian clock system > core oscillator protein (LHY/CCA1) (2):
CCA1, LHY

Multi-process regulation > circadian clock system > night-time repressor (COR27) (2):
- AT4G33980 (uncharacterized protein)
- COR27 (cold regulated protein 27)

Multi-process regulation > circadian clock system > transcriptional coregulator (CSU4) of CCA1 activity (1):
- AT5G63440 (hypothetical protein (DUF167))

Multi-process regulation > circadian clock system > evening oscillator protein (TOC1) (1):
TOC1

Multi-process regulation > circadian clock system > time-of-day-dependent expressed repressor (PRR) (4):
PRR7 PRR5 PRR3 PRR9

Multi-process regulation > circadian clock system > morning element regulation (6):
- TCP20 (TEOSINTE BRANCHED 1, cycloidea, PCF (TCP)-domain family protein 20)
- ATAN11 (Transducin/WD40 repeat-like superfamily protein)
- TCP11 (TCP family transcription factor)
- AT5G23280 (TCP family transcription factor)
- LWD2 (Transducin/WD40 repeat-like superfamily protein)
- TZP (zinc knuckle (CCHC-type) family protein)

Multi-process regulation > circadian clock system > evening element regulation (16):
- ASG4 (Homeodomain-like superfamily protein)
- AT3G21320 (EARLY FLOWERING protein)
- AT3G54500 (agglutinin-like protein)
- AT4G01280 (Homeodomain-like superfamily protein)
- AT5G52660 (Homeodomain-like superfamily protein)
- AT5G64170 (dentin sialophosphoprotein-like protein)
- BOA (Homeodomain-like superfamily protein)
- ELF3 (hydroxyproline-rich glycoprotein family protein)
- ELF4 (EARLY FLOWERING-like protein (DUF1313))
- ELF4-L1 (ELF4-like 1)
- ELF4-L2 (ELF4-like 2)
- ELF4-L3 (ELF4-like 3)
- ELF4-L4 (ELF4-like 4)
- LCL1 (LHY/CCA1-like 1)
- PCL1 (Homeodomain-like superfamily protein)
- RVE8 (Homeodomain-like superfamily protein)

Multi-process regulation > circadian clock system > regulatory protein (TIC) (2):
TIC, TKL

Multi-process regulation > circadian clock system > regulatory protein (FIO1) (1):
FIO1

Multi-process regulation > circadian clock system > regulatory protein (XCT) of light-dependent circadian clock (1):
- XCT (XAP5 family protein)
